Pathway: Valine, leucine and isoleucine degradation - Paulownia witches'-broom phytoplasma
KEGG pathway pwp00280
Organism: Paulownia witches'-broom phytoplasma (Prokaryotes > Bacteria > Mycoplasmatota > Phytoplasma)
Projected from a reference pathway through KEGG orthologs, so not all of it need apply to this organism.
Class: Metabolism > Amino acid metabolism

Reactions:
Enzyme N6-(dihydrolipoyl)lysine => Enzyme N6-(lipoyl)lysine. Enzyme N6-(dihydrolipoyl)lysine + NAD+ <=> Enzyme N6-(lipoyl)lysine + NADH + H+ (R07618, EC 1.8.1.4). Catalysed by dihydrolipoyl dehydrogenase: lpdA (HGD80_01695).
